# Coenzyme metabolism > prenylquinone biosynthesis > ubiquinone biosynthesis

Organism: Fragaria vesca
Source: MapMan bin assignment (PLAZA 5.0)

Coenzyme metabolism > prenylquinone biosynthesis > ubiquinone biosynthesis > 4-hydroxybenzoate:polyprenyl diphosphate transferase (COQ2) (1):
- FvH4_4g36840

Coenzyme metabolism > prenylquinone biosynthesis > ubiquinone biosynthesis > hexaprenyldihydroxybenzoate O-methyltransferase (COQ3) (1):
- FvH4_6g37760

Coenzyme metabolism > prenylquinone biosynthesis > ubiquinone biosynthesis > C-methyltransferase (COQ5) (1):
FvH4_4g07660

Coenzyme metabolism > prenylquinone biosynthesis > ubiquinone biosynthesis > hydroxylase (COQ6) (1):
- FvH4_5g03680

Identifier: 7.8.3
Parent bin: Coenzyme metabolism > prenylquinone biosynthesis
Child terms with annotated genes: Coenzyme metabolism > prenylquinone biosynthesis > ubiquinone biosynthesis > 4-hydroxybenzoate:polyprenyl diphosphate transferase (COQ2) (1); Coenzyme metabolism > prenylquinone biosynthesis > ubiquinone biosynthesis > hexaprenyldihydroxybenzoate O-methyltransferase (COQ3) (1); Coenzyme metabolism > prenylquinone biosynthesis > ubiquinone biosynthesis > C-methyltransferase (COQ5) (1); Coenzyme metabolism > prenylquinone biosynthesis > ubiquinone biosynthesis > hydroxylase (COQ6) (1)
